CTP biosynthesis via de novo pathway in Ophiobolus disseminans

Class: Pyrimidine metabolism. Proteins placed by automatic annotation (unreviewed entries).

Sub-pathway: CTP from UDP
Step 2 of 2: CTP synthase (glutamine hydrolyzing) (EC 6.3.4.2). Genes: CC86DRAFT_459120 (A0A6A6ZMN4)
  UTP + L-glutamine + ATP + H2O = CTP + L-glutamate + ADP + phosphate + 2 H(+) [RHEA:26426]
